Oxidoreductases: acting on superoxide as acceptor (EC 1.15) in the metabolic network bigg_iAM_Pf480 of Plasmodium falciparum (isolate 3D7)

- Superoxide dismutase,lysosome (SPODMl): 2 superoxide + 2 H(+) => H2O2 + O2 [lysosome]. EC 1.15.1.1
- Superoxide dismutase (SPODM): 2 superoxide + 2 H(+) => H2O2 + O2 [cytoplasm]. Genes: PF08_0071. EC 1.15.1.1
- Superoxide dismutase (SPODMm): 2 superoxide + 2 H(+) => H2O2 + O2 [mitochondrion]. Genes: SOD2. EC 1.15.1.1
